Caffeine metabolism - Triticum aestivum (bread wheat)
KEGG pathway taes00232
Organism: Triticum aestivum (bread wheat) (Eukaryotes > Plants > Monocots > Grass family)
Derived from the reference map by orthology, which does not show that the pathway is active here.
Class: Metabolism > Biosynthesis of other secondary metabolites

Reactions:
1-Methylxanthine => 1-Methyluric acid. 1-Methylxanthine + H2O + Oxygen <=> 1-Methyluric acid + Hydrogen peroxide (R07942, EC 1.17.3.2). Catalysed by xanthine dehydrogenase/oxidase: 123049061, 123125438, 123143571, 123181425.
1,3,7-Trimethyluric acid => 3,6,8-Trimethylallantoin. 1,3,7-Trimethyluric acid + Oxygen + 2 H2O <=> 3,6,8-Trimethylallantoin + CO2 + Hydrogen peroxide (R07981, EC 1.7.3.3). Catalysed by urate oxidase: 100037659, 123062701, 123079860.
1,7-Dimethylxanthine => 1,7-Dimethyluric acid. 1,7-Dimethylxanthine + Oxygen + H2O <=> 1,7-Dimethyluric acid + Hydrogen peroxide (R07977, EC 1.17.3.2). Catalysed by xanthine dehydrogenase/oxidase: 123049061, 123125438, 123143571, 123181425.
Theobromine => 3,7-Dimethyluric acid. Theobromine + H2O + Oxygen <=> 3,7-Dimethyluric acid + Hydrogen peroxide (R07978, EC 1.17.3.2). Catalysed by xanthine dehydrogenase/oxidase: 123049061, 123125438, 123143571, 123181425.
7-Methylxanthine => 7-Methyluric acid. 7-Methylxanthine + Oxygen + H2O <=> 7-Methyluric acid + Hydrogen peroxide (R07979, EC 1.17.3.2). Catalysed by xanthine dehydrogenase/oxidase: 123049061, 123125438, 123143571, 123181425.
